Inositol phosphate metabolism - Thiohalobacter sp. COW1
KEGG pathway thic00562
Organism: Thiohalobacter sp. COW1 (Prokaryotes > Bacteria > other Gammaproteobacteria > Thiohalobacter)
Derived from the reference map by orthology, which does not show that the pathway is active here.
Only part of this genome's gene assignments is listed here.
Class: Metabolism > Carbohydrate metabolism

Reactions
  1D-myo-Inositol 3-phosphate => myo-Inositol. 1D-myo-Inositol 3-phosphate + H2O <=> myo-Inositol + Orthophosphate (R01187, EC 3.1.3.25). Catalysed by myo-inositol-1(or 4)-monophosphatase: TspCOW1_11070, TspCOW1_18110.
  Inositol 1-phosphate => myo-Inositol. Inositol 1-phosphate + H2O <=> myo-Inositol + Orthophosphate (R01185, EC 3.1.3.25). Catalysed by myo-inositol-1(or 4)-monophosphatase: TspCOW1_11070, TspCOW1_18110.
  Glycerone phosphate => D-Glyceraldehyde 3-phosphate. D-Glyceraldehyde 3-phosphate <=> Glycerone phosphate (R01015, EC 5.3.1.1). Catalysed by triosephosphate isomerase (TIM): tpiA (TspCOW1_09550).
  myo-Inositol 4-phosphate => myo-Inositol. myo-Inositol 4-phosphate + H2O <=> myo-Inositol + Orthophosphate (R01186, EC 3.1.3.25). Catalysed by myo-inositol-1(or 4)-monophosphatase: TspCOW1_11070, TspCOW1_18110.
